Pathway: Degradation of flavonoids - Cellulomonas wangleii
KEGG pathway cwan00946
Organism: Cellulomonas wangleii (Prokaryotes > Bacteria > Actinomycetota > Cellulomonas)
The steps and any description are KEGG's general ones. This genome's genes are matched to them by orthology.
Class: Metabolism > Biosynthesis of other secondary metabolites

Flavonoids are polyphenolic compounds with the C6-C3-C6 skeleton structure. Natural flavonoids, including their O-glycoside and C-glycoside forms, are synthesized as plant secondary metabolites and thus ubiquitously found in foods of plant origin. Because of the potential health benefits of dietary flavonoids, there has been much interest in characterizing the involvement of gut microbiome and identifying key metabolites and their interactions. For example, equol metabolized from soy products is known to have estrogenic activity.

Reactions:
- Daidzin => Daidzein. Daidzin + H2O <=> Daidzein + beta-D-Glucose (R13051, EC 3.2.1.21). Catalysed by beta-glucosidase: KG103_02890, KG103_05630, KG103_15405; beta-glucosidase: KG103_05665.
- Genistin => Genistein. Genistin + H2O <=> Genistein + beta-D-Glucose (R13052, EC 3.2.1.21). Catalysed by beta-glucosidase: KG103_02890, KG103_05630, KG103_15405; beta-glucosidase: KG103_05665.
- Isoquercitrin => Quercetin. Isoquercitrin + H2O <=> Quercetin + beta-D-Glucose (R13065, EC 3.2.1.21). Catalysed by beta-glucosidase: KG103_02890, KG103_05630, KG103_15405; beta-glucosidase: KG103_05665.
- Naringenin 7-O-beta-D-glucoside => Naringenin. Naringenin 7-O-beta-D-glucoside + H2O <=> Naringenin + beta-D-Glucose (R13081, EC 3.2.1.21). Catalysed by beta-glucosidase: KG103_02890, KG103_05630, KG103_15405; beta-glucosidase: KG103_05665.
